Organism: Vanilla planifolia
Source: MapMan bin assignment (PLAZA 5.0)

Genes assigned to this bin (1):
- HPP92_015158

MapMan bin: DNA damage response > homologous recombination repair (HR) > DNA resection MRE11-RAD50-NBS1 (MRN) complex > component NBS1
Identifier: 14.3.3.3
Parent bin: DNA damage response > homologous recombination repair (HR) > DNA resection MRE11-RAD50-NBS1 (MRN) complex
